Organism: Aquilegia oxysepala
Source: MapMan bin assignment (PLAZA 5.0)

Genes assigned to this bin (1):
- Aqoxy7G03360

MapMan bin: Cytoskeleton organisation > microtubular network > microtubule Tubulin heterodimer formation > Augmin gamma-Tubulin Ring Complex recruiting complex > component AUG8
Identifier: 20.1.2.2.8
Parent bin: Cytoskeleton organisation > microtubular network > microtubule Tubulin heterodimer formation > Augmin gamma-Tubulin Ring Complex recruiting complex
